Organism: Pigmentiphaga aceris. Proteins placed by automatic annotation (unreviewed entries).

Sub-pathway: isopentenyl diphosphate from 1-deoxy-D-xylulose 5-phosphate
Step 1 of 6: 1-deoxy-D-xylulose-5-phosphate reductoisomerase (EC 1.1.1.267). Genes: dxr (FXN63_10765, A0A5C0B3F6)
  2-C-methyl-D-erythritol 4-phosphate + NADP(+) = 1-deoxy-D-xylulose 5-phosphate + NADPH + H(+) [RHEA:13717]
Step 2 of 6: 2-C-methyl-D-erythritol 4-phosphate cytidylyltransferase (EC 2.7.7.60). Genes: ispD (FXN63_10495, A0A5C0B3M7)
  2-C-methyl-D-erythritol 4-phosphate + CTP + H(+) = 4-CDP-2-C-methyl-D-erythritol + diphosphate [RHEA:13429]
Step 3 of 6: 4-(cytidine 5'-diphospho)-2-C-methyl-D-erythritol kinase (EC 2.7.1.148). Genes: ispE (FXN63_26025, A0A5C0B7Z6)
  4-CDP-2-C-methyl-D-erythritol + ATP = 4-CDP-2-C-methyl-D-erythritol 2-phosphate + ADP + H(+) [RHEA:18437]
Step 4 of 6: 2-C-methyl-D-erythritol 2,4-cyclodiphosphate synthase (EC 4.6.1.12). Genes: ispF (FXN63_10500, A0A5C0AUW8)
  4-CDP-2-C-methyl-D-erythritol 2-phosphate = 2-C-methyl-D-erythritol 2,4-cyclic diphosphate + CMP [RHEA:23864]
Step 5 of 6: (E)-4-hydroxy-3-methylbut-2-enyl-diphosphate synthase (flavodoxin) (EC 1.17.7.3). Genes: ispG (FXN63_09165, A0A5C0AU97)
  (2E)-4-hydroxy-3-methylbut-2-enyl diphosphate + oxidized [flavodoxin] + H2O + 2 H(+) = 2-C-methyl-D-erythritol 2,4-cyclic diphosphate + reduced [flavodoxin] [RHEA:43604]
Step 6 of 6: 4-hydroxy-3-methylbut-2-enyl diphosphate reductase (EC 1.17.7.4). Genes: ispH (FXN63_16600, A0A5C0AYK6)
  isopentenyl diphosphate + 2 oxidized [2Fe-2S]-[ferredoxin] + H2O = (2E)-4-hydroxy-3-methylbut-2-enyl diphosphate + 2 reduced [2Fe-2S]-[ferredoxin] + 2 H(+) [RHEA:24488]
  dimethylallyl diphosphate + 2 oxidized [2Fe-2S]-[ferredoxin] + H2O = (2E)-4-hydroxy-3-methylbut-2-enyl diphosphate + 2 reduced [2Fe-2S]-[ferredoxin] + 2 H(+) [RHEA:24825]

Pathway: isopentenyl diphosphate biosynthesis via DXP pathway (isoprenoid biosynthesis) in Pigmentiphaga aceris.
